EMBL GEMs Nonomuraea coxensis DSM 45129: Amino Acid Metabolism
Organism: Nonomuraea coxensis DSM 45129
4 reactions and 6 genes.
The model file names no subsystems; reactions are grouped by the subsystem or pathway that their identifiers have in BiGG, VMH, KEGG or MetaCyc, so a group may be only a fragment of its pathway.

- L-Alanine + H2O + NAD+ → H+ + NADH + Ammonium + Pyruvate in the cytosol. L-alanine dehydrogenase (EC 1.4.1.1), encoded by WP_020546268.1.
- Glyceraldehyde 3-phosphate + L-Glutamine + Alpha-D-Ribose 5-phosphate → L-Glutamate + H+ + 3 H2O + Phosphate + Pyridoxal 5'-phosphate in the cytosol. Pyridoxal-5-phosphate synthase, encoded by WP_020547145.1 and WP_020547149.1.
- N2-Acetyl-L-ornithine + L-Glutamate ⇌ N-Acetyl-L-glutamate + Ornithine in the cytosol. Ornithine transacetylase (EC 2.3.1.35), encoded by WP_020547005.1 or WP_020547080.1.
- L-Glutamate 5-semialdehyde + H2O + NAD+ → L-Glutamate + 2 H+ + NADH in the cytosol. PUTA3 (EC 1.2.1.88), encoded by WP_020542850.1.